Organism: Panicum hallii
Source: MapMan bin assignment (PLAZA 5.0)

Genes assigned to this bin (1):
- Pahal.5G000200

MapMan bin: Protein homeostasis > protein quality control > ER Quality Control (ERQC) machinery > BiP chaperone system > co-chaperone (P58/ERdj6)
Identifier: 19.1.1.2.3
Parent bin: Protein homeostasis > protein quality control > ER Quality Control (ERQC) machinery > BiP chaperone system
